# Vitamin digestion and absorption - Echinops telfairi (small Madagascar hedgehog)
KEGG pathway etf04977
Organism: Echinops telfairi (small Madagascar hedgehog) (Eukaryotes > Animals > Mammals > other Eutheria)
Derived from the reference map by orthology, which does not show that the pathway is active here.
Class: Organismal Systems > Digestive system

## Interactions and regulation (reference wiring, genes placed by orthology)
* CUBN binds AMN.
* Cyanocobalamin/Methylcobalamin/Cobamide coenzyme binds the complex of CBLIF + CUBN.
* CBLIF binds Cyanocobalamin/Methylcobalamin/Cobamide coenzyme.
* CBLIF dissociates from Cyanocobalamin/Methylcobalamin/Cobamide coenzyme.
* Cyanocobalamin/Methylcobalamin/Cobamide coenzyme binds MMACHC.
* TCN2 binds Cyanocobalamin/Methylcobalamin/Cobamide coenzyme.
* Retinol binds RBP2.

## Genes
* LRAT (101639433): lecithin retinol acyltransferase [K00678; EC 2.3.1.135]
* BTD (101648355): biotinidase isoform X1 [K01435; EC 3.5.1.12]
* ABCC1 (101643300): multidrug resistance-associated protein 1 [K05665; EC 7.6.2.3]
* ABCD4 (101652043): lysosomal cobalamin transporter ABCD4 [K05678; EC 7.6.2.8]
* APOA1 (101640718): apolipoprotein A-I [K08757]
* APOA4 (101661860): apolipoprotein A-IV [K08760]
* SCARB1 (101651490): scavenger receptor class B member 1 isoform X1 [K13885]
* 101639715: pancreatic triacylglycerol lipase isoform X2 [K14073; EC 3.1.1.3]
* SLC5A6 (101651292): solute carrier family 5 (sodium-dependent multivitamin transporter), member 6 [K14386]
* APOB (101640837): apolipoprotein B-100 [K14462]
* 101664149: glutamate carboxypeptidase 2 [K14592; EC 3.4.17.21]
* SLC19A1 (101661355): solute carrier family 19 (folate transporter), member 1 [K14609]
* SLC19A3 (101644878): solute carrier family 19 (thiamine transporter), member 2/3 [K14610]
* SLC19A2 (101655136): solute carrier family 19 (thiamine transporter), member 2/3 [K14610]
* SLC23A1 (101642492): solute carrier family 23 (nucleobase transporter), member 1 [K14611]
* 101650762: solute carrier family 23 (nucleobase transporter), member 1 [K14611]
* SLC46A1 (101655248): MFS transporter, PCFT/HCP family, solute carrier family 46 (folate transporter), member 1 [K14613]
* CBLIF (101657666): gastric intrinsic factor [K14615]
* CUBN (101649048): cubilin [K14616]
* LMBRD1 (101649966): LMBR1 domain-containing protein 1 [K14617]
* MMACHC (101644534): cyanocobalamin reductase / alkylcobalamin dealkylase isoform X1 [K14618; EC 1.16.1.6, 2.5.1.151]
* TCN2 (101662951): transcobalamin-2 [K14619]
* SLC52A3 (101641161): riboflavin transporter 2 [K14620]
* 101654748: phospholipase B1, membrane-associated isoform X1 [K14621; EC 3.1.1.4, 3.1.1.5]
* 101655063: phospholipase B1, membrane-associated-like [K14621; EC 3.1.1.4, 3.1.1.5]
* RBP2 (101652644): retinol binding protein 2 [K14622]
* AMN (101658531): protein amnionless [K18259]
